Abtb1
Organism: Mus musculus (translated from human by orthology)
Evidence: text mining, prediction, high-throughput screens or automatic expansion of pathway diagrams; not curated as such by hand
Identifier: A0A0N4SVK7

Text-mined or predicted regulation:
Transcription factors without a cited paper, each regulates transcription of Abtb1: Ctcf [PAZAR, DoRothEA confidence D]; Srebf2 [HOCOMOCO, ReMap, DoRothEA confidence C]; Zfx [ReMap, DoRothEA confidence D]